Arginine biosynthesis in Kluyveromyces lactis
Subsystem of ecModel_batch_curated (Yeast-Species-GEMs, ec_Kluyveromyces_lactis_GEM), a genome-scale metabolic model of Kluyveromyces lactis. It holds 36 reactions and 16 genes.

reaction | equation | compartment | EC | gene rule | PMID
acetylglutamate kinase | ATP + N-acetyl-L-glutamate -> ADP + N-acetyl-L-gamma-glutamyl phosphate | mitochondrion | 1.2.1.38, 2.7.2.8 | ARG5,6 | -
N-acetyl-g-glutamyl-phosphate reductase | H+ + N-acetyl-L-gamma-glutamyl phosphate + NADPH -> 2-acetamido-5-oxopentanoate + NADP(+) + phosphate | mitochondrion | 1.2.1.38, 2.7.2.8 | ARG5,6 | -
acteylornithine transaminase (No1) | 2-acetamido-5-oxopentanoate [mitochondrion] + L-glutamate [mitochondrion] + 0.00017921 prot_O14433 [cytoplasm] -> 2-oxoglutarate [mitochondrion] + N(2)-acetyl-L-ornithine [mitochondrion] | several | - | ARG8 | -
L-alanine transaminase | 2-oxoglutarate + L-alanine -> L-glutamate + pyruvate | mitochondrion | 2.6.1.2 | KLLA0_F19162g | -
L-alanine transaminase (reversible) | L-glutamate + pyruvate -> 2-oxoglutarate + L-alanine | mitochondrion | 2.6.1.2 | KLLA0_F19162g | -
L-erythro-4-hydroxyglutamate:2-oxoglutarate aminotransferase (No1) | 2-oxoglutarate [mitochondrion] + erythro-4-hydroxy-L-glutamic acid [mitochondrion] + 8.6266e-07 prot_Q6CK45 [cytoplasm] -> 4-hydroxy-2-oxoglutarate [mitochondrion] + L-glutamate [mitochondrion] | several | - | AAT1 | -
aspartate transaminase (No1) | L-glutamate [mitochondrion] + oxaloacetate [mitochondrion] + 4.8393e-07 prot_Q6CK45 [cytoplasm] -> 2-oxoglutarate [mitochondrion] + L-aspartate [mitochondrion] | several | - | AAT1 | -
N-acteylglutamate synthase (arm) | acetyl-CoA + L-glutamate -> pmet_r_0761 | mitochondrion | - | ARG2 or ARG7 | -
N-acteylglutamate synthase (No1) | pmet_r_0761 [mitochondrion] + 0.0012626 prot_Q6CRT7 [cytoplasm] -> CoA [mitochondrion] + H+ [mitochondrion] + N-acetyl-L-glutamate [mitochondrion] | several | - | ARG2 | -
N-acteylglutamate synthase (reversible) (arm) | CoA + H+ + N-acetyl-L-glutamate -> pmet_r_0761_REV | mitochondrion | - | ARG2 or ARG7 | -
N-acteylglutamate synthase (reversible) (No1) | 0.00035613 prot_Q6CRT7 [cytoplasm] + pmet_r_0761_REV [mitochondrion] -> acetyl-CoA [mitochondrion] + L-glutamate [mitochondrion] | several | - | ARG2 | -
ornithine transacetylase (No1) | L-glutamate [mitochondrion] + N(2)-acetyl-L-ornithine [mitochondrion] + 0.0012626 prot_Q6CII9 [cytoplasm] -> N-acetyl-L-glutamate [mitochondrion] + ornithine [mitochondrion] | several | - | ARG7 | -
N-acteylglutamate synthase (reversible) (No2) | 0.00035613 prot_Q6CII9 [cytoplasm] + pmet_r_0761_REV [mitochondrion] -> acetyl-CoA [mitochondrion] + L-glutamate [mitochondrion] | several | - | ARG7 | -
N-acteylglutamate synthase (No2) | pmet_r_0761 [mitochondrion] + 0.0012626 prot_Q6CII9 [cytoplasm] -> CoA [mitochondrion] + H+ [mitochondrion] + N-acetyl-L-glutamate [mitochondrion] | several | - | ARG7 | -
allophanate hydrolase | 3 H+ + H2O + urea-1-carboxylic acid -> 2 ammonium + 2 CO2 | cytoplasm | 3.5.1.54, 6.3.4.6 | DUR1,2 | -
argininosuccinate lyase | (N(omega)-L-arginino)succinic acid -> fumarate + L-arginine | cytoplasm | 4.3.2.1 | ARG4 | -
argininosuccinate lyase (reversible) | fumarate + L-arginine -> (N(omega)-L-arginino)succinic acid | cytoplasm | 4.3.2.1 | ARG4 | -
argininosuccinate synthase (reversible) | (N(omega)-L-arginino)succinic acid + AMP + diphosphate + H+ -> ATP + L-aspartate + L-citrulline | cytoplasm | 6.3.4.5 | ARG1 | -
argininosuccinate synthase | ATP + L-aspartate + L-citrulline -> (N(omega)-L-arginino)succinic acid + AMP + diphosphate + H+ | cytoplasm | 6.3.4.5 | ARG1 | -
aspartate transaminase (arm) | 2-oxoglutarate + L-aspartate -> pmet_r_0216 | cytoplasm | - | AAT2 or AAT1 | -
aspartate transaminase (No1) | pmet_r_0216 + 8.6266e-07 prot_Q6CJL3 -> L-glutamate + oxaloacetate | cytoplasm | - | AAT2 | -
glutamate dehydrogenase (NAD) (No1) | H2O + L-glutamate + NAD + 1.1574e-05 prot_Q6CRJ9 -> 2-oxoglutarate + ammonium + H+ + NADH | cytoplasm | - | GDH2 | -
glutamate dehydrogenase (NADP) | 2-oxoglutarate + ammonium + H+ + NADPH -> H2O + L-glutamate + NADP(+) | cytoplasm | 1.4.1.4 | GDH3 or GDH1 | -
glutamine synthetase (No1) | ammonium + ATP + L-glutamate + 5.2709e-06 prot_Q874T6 -> ADP + H+ + L-glutamine + phosphate | cytoplasm | - | GLN1 | -
aspartate transaminase (reversible) (arm) | L-glutamate + oxaloacetate -> pmet_r_0216_REV | cytoplasm | - | AAT2 or AAT1 | -
aspartate transaminase (reversible) (No1) | 4.8393e-07 prot_Q6CJL3 + pmet_r_0216_REV -> 2-oxoglutarate + L-aspartate | cytoplasm | - | AAT2 | -
L-erythro-4-hydroxyglutamate:2-oxoglutarate aminotransferase | 2-oxoglutarate + erythro-4-hydroxy-L-glutamic acid -> 4-hydroxy-2-oxoglutarate + L-glutamate | cytoplasm | 2.6.1.1 | AAT2 | -
aspartate transaminase (reversible) (No2) | 4.8393e-07 prot_Q6CK45 + pmet_r_0216_REV -> 2-oxoglutarate + L-aspartate | cytoplasm | - | AAT1 | -
aspartate transaminase (No2) | pmet_r_0216 + 8.6266e-07 prot_Q6CK45 -> L-glutamate + oxaloacetate | cytoplasm | - | AAT1 | -
arginase (No1) | H2O + L-arginine + 0.0010288 prot_Q6CLS8 -> ornithine + urea | cytoplasm | - | CAR1 | -
ornithine carbamoyltransferase | carbamoyl phosphate + ornithine -> H+ + L-citrulline + phosphate | cytoplasm | 2.1.3.3 | ARG3 | -
urea carboxylase | ATP + bicarbonate + urea -> ADP + H+ + phosphate + urea-1-carboxylic acid | cytoplasm | 3.5.1.54, 6.3.4.6 | DUR1,2 | -
aspartate transaminase | 2-oxoglutarate + L-aspartate -> L-glutamate + oxaloacetate | peroxisome | 2.6.1.1 | AAT2 | -
tyrosine transaminase | 3-(4-hydroxyphenyl)pyruvate + L-glutamate -> 2-oxoglutarate + L-tyrosine | peroxisome | 2.6.1.1 | AAT2 | -
L-erythro-4-hydroxyglutamate:2-oxoglutarate aminotransferase | 2-oxoglutarate + erythro-4-hydroxy-L-glutamic acid -> 4-hydroxy-2-oxoglutarate + L-glutamate | peroxisome | 2.6.1.1 | AAT2 | -
aspartate transaminase (reversible) | L-glutamate + oxaloacetate -> 2-oxoglutarate + L-aspartate | peroxisome | 2.6.1.1 | AAT2 | -